MapMan bin: Protein modification > lipidation > glycophosphatidylinositol (GPI) anchor addition > GPI transamidase complex
Species: Coffea canephora
Database: MapMan bin assignment (PLAZA 5.0)
Identifier: 18.3.4.2
Parent bin: Protein modification > lipidation > glycophosphatidylinositol (GPI) anchor addition
Child terms with annotated genes: Protein modification > lipidation > glycophosphatidylinositol (GPI) anchor addition > GPI transamidase complex > component PIG-K (1); Protein modification > lipidation > glycophosphatidylinositol (GPI) anchor addition > GPI transamidase complex > component PIG-S (1); Protein modification > lipidation > glycophosphatidylinositol (GPI) anchor addition > GPI transamidase complex > component PIG-T (1); Protein modification > lipidation > glycophosphatidylinositol (GPI) anchor addition > GPI transamidase complex > component PIG-U (1); Protein modification > lipidation > glycophosphatidylinositol (GPI) anchor addition > GPI transamidase complex > component GAA1 (1)

Protein modification > lipidation > glycophosphatidylinositol (GPI) anchor addition > GPI transamidase complex > component PIG-K (1):
Cc05_g09050

Protein modification > lipidation > glycophosphatidylinositol (GPI) anchor addition > GPI transamidase complex > component PIG-S (1):
- Cc01_g16820

Protein modification > lipidation > glycophosphatidylinositol (GPI) anchor addition > GPI transamidase complex > component PIG-T (1):
Cc01_g16860

Protein modification > lipidation > glycophosphatidylinositol (GPI) anchor addition > GPI transamidase complex > component PIG-U (1):
Cc08_g14070

Protein modification > lipidation > glycophosphatidylinositol (GPI) anchor addition > GPI transamidase complex > component GAA1 (1):
- Cc07_g01670
